Glycolysis in Saccharibacillus brassicae

Class: Carbohydrate degradation. Proteins placed by automatic annotation (unreviewed entries).

Sub-pathway: D-glyceraldehyde 3-phosphate and glycerone phosphate from D-glucose
Step 2 of 4: glucose-6-phosphate isomerase (EC 5.3.1.9). Genes: pgi (FFV09_17180, A0A4Y6UXF4)
  alpha-D-glucose 6-phosphate = beta-D-fructose 6-phosphate [RHEA:11816]
Step 3 of 4: 6-phosphofructokinase (EC 2.7.1.11). Genes: pfkA (FFV09_18575, A0A4Y6UY41)
  beta-D-fructose 6-phosphate + ATP = beta-D-fructose 1,6-bisphosphate + ADP + H(+) [RHEA:16109]

Sub-pathway: D-glyceraldehyde 3-phosphate from glycerone phosphate
Step 1 of 1: triose-phosphate isomerase (EC 5.3.1.1). Genes: tpiA (FFV09_11420, A0A4Y6UWA3)
  D-glyceraldehyde 3-phosphate = dihydroxyacetone phosphate [RHEA:18585]

Sub-pathway: pyruvate from D-glyceraldehyde 3-phosphate
Step 2 of 5: phosphoglycerate kinase (EC 2.7.2.3). Genes: pgk (FFV09_11415, A0A4Y6UUL6)
  (2R)-3-phosphoglycerate + ATP = (2R)-3-phospho-glyceroyl phosphate + ADP [RHEA:14801]
Step 3 of 5: phosphoglycerate mutase (2,3-diphosphoglycerate-dependent) (EC 5.4.2.11); phosphoglycerate mutase (2,3-diphosphoglycerate-independent) (EC 5.4.2.12). Genes: gpmI (FFV09_11425, A0A4Y6UZF7), gpmA (FFV09_16125, A0A4Y6V0R0)
  (2R)-2-phosphoglycerate = (2R)-3-phosphoglycerate [RHEA:15901]
Step 4 of 5: phosphopyruvate hydratase (EC 4.2.1.11). Genes: eno (FFV09_11430, A0A4Y6UYB0)
  (2R)-2-phosphoglycerate = phosphoenolpyruvate + H2O [RHEA:10164]
Step 5 of 5: pyruvate kinase (EC 2.7.1.40). Genes: pyk (FFV09_12140, A0A4Y6UZU7), pyk (FFV09_17985, A0A4Y6V1M8)
  pyruvate + ATP = phosphoenolpyruvate + ADP + H(+) [RHEA:18157]

Not placed at a step:
Other members. Genes: FFV09_14745 (A0A4Y6V0I5)
